Organism: Maribacter vaceletii. Proteins placed by automatic annotation (unreviewed entries).

Member: nitrite reductase (cytochrome; ammonia-forming) (EC 1.7.2.2). Genes: nrfA (CLV91_0331, A0A495EBQ1)
  6 Fe(III)-[cytochrome c] + NH4(+) + 2 H2O = 6 Fe(II)-[cytochrome c] + nitrite + 8 H(+) [RHEA:13089]
Other members. Genes: CLV91_0348 (A0A495ECI4)

Pathway: nitrate reduction (assimilation) (nitrogen metabolism) in Maribacter vaceletii.
